# Carbon fixation pathways in prokaryotes - Enterobacter sp. FY-07
KEGG pathway enf00720
Organism: Enterobacter sp. FY-07 (Prokaryotes > Bacteria > Enterobacteria > Enterobacter)
Genes are placed on KEGG's reference pathway by orthology. The organism may not use every step.
Class: Metabolism > Energy metabolism

Phosphate acetyltransferase-acetate kinase pathway, acetyl-CoA => acetate (module M00579, complete in this genome):
1) Acetyl-CoA <=> Acetyl phosphate. Acetyl-CoA + Orthophosphate <=> CoA + Acetyl phosphate (R00230, EC 2.3.1.8). Catalysed by phosphate acetyltransferase: pta (AKI40_1562).
2) Acetyl phosphate <=> Acetate. ATP + Acetate <=> ADP + Acetyl phosphate (R00315, EC 2.7.2.1). Catalysed by acetate kinase: AKI40_1564.

Reductive citrate cycle (Arnon-Buchanan cycle) (module M00173, partly present):
1) Acetyl-CoA => Pyruvate. 2 Reduced ferredoxin + Acetyl-CoA + CO2 + 2 H+ <=> 2 Oxidized ferredoxin + Pyruvate + CoA (R01196, EC 1.2.7.1). Catalysed by pyruvate-ferredoxin/flavodoxin oxidoreductase: AKI40_3047, AKI40_3274. Alternatively: Pyruvate + CoA + Oxidized flavodoxin <=> Acetyl-CoA + CO2 + Reduced flavodoxin (R10866, EC 1.2.8.1). Catalysed by pyruvate-ferredoxin/flavodoxin oxidoreductase: AKI40_3047, AKI40_3274.
2) Pyruvate => Phosphoenolpyruvate. ATP + Pyruvate + H2O <=> AMP + Phosphoenolpyruvate + Orthophosphate (R00199, EC 2.7.9.2). Catalysed by pyruvate, water dikinase: AKI40_2765.
3) Phosphoenolpyruvate => Oxaloacetate. Orthophosphate + Oxaloacetate <=> H2O + Phosphoenolpyruvate + CO2 (R00345, EC 4.1.1.31). Catalysed by phosphoenolpyruvate carboxylase: ppc (AKI40_4836).
4) Oxaloacetate => (S)-Malate. (S)-Malate + NAD+ <=> Oxaloacetate + NADH + H+ (R00342, EC 1.1.1.37). Catalysed by malate dehydrogenase: mdh (AKI40_0551).
5) (S)-Malate <=> Fumarate. (S)-Malate <=> Fumarate + H2O (R01082, EC 4.2.1.2). Catalysed by fumarate hydratase D: AKI40_2748; fumarate hydratase, class I: AKI40_2900, AKI40_3459; fumarate hydratase, class II: AKI40_2901.
6) Fumarate <=> Succinate. Quinone + Succinate <=> Hydroquinone + Fumarate (R02164, EC 1.3.5.1). Catalysed by succinate dehydrogenase flavoprotein subunit: sdhA (AKI40_2179); succinate dehydrogenase iron-sulfur subunit: sdhB (AKI40_2180); succinate dehydrogenase flavoprotein subunit: AKI40_4544; succinate dehydrogenase iron-sulfur subunit: AKI40_4545; succinate dehydrogenase subunit C: frdC (AKI40_4546); succinate dehydrogenase subunit D: frdD (AKI40_4547).
7) Succinate => Succinyl-CoA. ATP + Succinate + CoA <=> ADP + Orthophosphate + Succinyl-CoA (R00405, EC 6.2.1.5). Catalysed by succinyl-CoA synthetase alpha subunit: AKI40_2184; succinyl-CoA synthetase beta subunit: sucC (AKI40_2183).
8) Succinyl-CoA => 2-Oxoglutarate. Reaction R01197. No gene is listed for this step.
9) 2-Oxoglutarate => Isocitrate. Isocitrate + NADP+ <=> 2-Oxoglutarate + CO2 + NADPH + H+ (R00267, EC 1.1.1.42). Catalysed by isocitrate dehydrogenase: AKI40_2659.
10) Isocitrate => cis-Aconitate. Isocitrate <=> cis-Aconitate + H2O (R01900, EC 4.2.1.3). Catalysed by aconitate hydratase: AKI40_3315; aconitate hydratase 2 / 2-methylisocitrate dehydratase: AKI40_4162.
11) cis-Aconitate => Citrate. Citrate <=> cis-Aconitate + H2O (R01325, EC 4.2.1.3). Catalysed by aconitate hydratase: AKI40_3315; aconitate hydratase 2 / 2-methylisocitrate dehydratase: AKI40_4162.
12) Citrate => (3S)-Citryl-CoA. Reaction R01322. No gene is listed for this step.
13) (3S)-Citryl-CoA => Oxaloacetate + Acetyl-CoA. Reaction R00354. No gene is listed for this step.

Further reactions:
* Acetyl-CoA => Malonyl-CoA. ATP + Acetyl-CoA + HCO3- <=> ADP + Orthophosphate + Malonyl-CoA (R00742, EC 6.4.1.2). Catalysed by acetyl-CoA carboxylase, biotin carboxylase subunit: AKI40_1886, accC (AKI40_0529); acetyl-CoA carboxylase carboxyl transferase subunit alpha: AKI40_4104; acetyl-CoA carboxylase carboxyl transferase subunit beta: AKI40_1534; acetyl-CoA carboxylase biotin carboxyl carrier protein: AKI40_0530, AKI40_1887.
* Acetoacetyl-CoA => Acetyl-CoA. 2 Acetyl-CoA <=> CoA + Acetoacetyl-CoA (R00238, EC 2.3.1.9). Catalysed by acetyl-CoA C-acetyltransferase: AKI40_3792, AKI40_0903.
* CO2 => Formate. CO2 + Hydrogen <=> Formate (R12754, EC 1.17.98.5). Catalysed by formate dehydrogenase (hydrogenase) / hydrogen-dependent carbon dioxide reductase: fdhF (AKI40_4599), AKI40_4598, AKI40_1064.
* 10-Formyltetrahydrofolate => 5,10-Methenyltetrahydrofolate. 5,10-Methenyltetrahydrofolate + H2O <=> 10-Formyltetrahydrofolate + H+ (R01655, EC 3.5.4.9). Catalysed by methylenetetrahydrofolate dehydrogenase (NADP+) / methenyltetrahydrofolate cyclohydrolase: AKI40_3799.
* 5,10-Methenyltetrahydrofolate => 5,10-Methylenetetrahydrofolate. 5,10-Methylenetetrahydrofolate + NADP+ <=> 5,10-Methenyltetrahydrofolate + NADPH (R01220, EC 1.5.1.5). Catalysed by methylenetetrahydrofolate dehydrogenase (NADP+) / methenyltetrahydrofolate cyclohydrolase: AKI40_3799.
* 5,10-Methylenetetrahydrofolate => 5-Methyltetrahydrofolate. 5-Methyltetrahydrofolate + NAD+ <=> 5,10-Methylenetetrahydrofolate + NADH + H+ (R07168, EC 1.5.1.54). Catalysed by methylenetetrahydrofolate reductase (NADH): AKI40_4841.
* Acetate => Acetyl-CoA. ATP + Acetate + CoA <=> AMP + Diphosphate + Acetyl-CoA (R00235, EC 6.2.1.1). Catalysed by acetyl-CoA synthetase: AKI40_4606.

Modules complete in this genome:
* Phosphate acetyltransferase-acetate kinase pathway, acetyl-CoA => acetate (M00579)
